Organism: Enterovirga aerilata. Proteins placed by automatic annotation (unreviewed entries).

Sub-pathway: dimethylallyl diphosphate from (2E)-4-hydroxy-3-methylbutenyl diphosphate
Step 1 of 1: 4-hydroxy-3-methylbut-2-enyl diphosphate reductase (EC 1.17.7.4). Genes: ispH (HJG44_05350, A0A849I2H1)
  dimethylallyl diphosphate + 2 oxidized [2Fe-2S]-[ferredoxin] + H2O = (2E)-4-hydroxy-3-methylbut-2-enyl diphosphate + 2 reduced [2Fe-2S]-[ferredoxin] + 2 H(+) [RHEA:24825]
  isopentenyl diphosphate + 2 oxidized [2Fe-2S]-[ferredoxin] + H2O = (2E)-4-hydroxy-3-methylbut-2-enyl diphosphate + 2 reduced [2Fe-2S]-[ferredoxin] + 2 H(+) [RHEA:24488]

Pathway: dimethylallyl diphosphate biosynthesis (isoprenoid biosynthesis) in Enterovirga aerilata.
